Organism: Pangasianodon hypophthalmus. Proteins placed by automatic annotation (unreviewed entries).

Member: molybdopterin synthase sulfurtransferase (EC 2.8.1.11); molybdopterin-synthase adenylyltransferase (EC 2.7.7.80). Genes: MOCS3 (PHYPO_G00016230, A0A5N5N6C5)
  [molybdopterin-synthase sulfur-carrier protein]-C-terminal Gly-Gly-AMP + S-sulfanyl-L-cysteinyl-[cysteine desulfurase] + AH2 = [molybdopterin-synthase sulfur-carrier protein]-C-terminal-Gly-aminoethanethioate + L-cysteinyl-[cysteine desulfurase] + A + AMP + 2 H(+) [RHEA:48612]
  [molybdopterin-synthase sulfur-carrier protein]-C-terminal Gly-Gly + ATP + H(+) = [molybdopterin-synthase sulfur-carrier protein]-C-terminal Gly-Gly-AMP + diphosphate [RHEA:43616]
Member: tRNA carboxymethyluridine synthase (EC 2.3.1.311). Genes: PHYPO_G00091670 (A0A5N5LAD0)
  uridine(34) in tRNA + acetyl-CoA + S-adenosyl-L-methionine + H2O = 5-(carboxymethyl)uridine(34) in tRNA + 5'-deoxyadenosine + L-methionine + CoA + 2 H(+) [RHEA:61020]
Other members. Genes: CTU2 (PHYPO_G00147040, A0A5N5K3J2), PHYPO_G00134020 (A0A5N5KKF7), PHYPO_G00124740 (A0A5N5KR78), URM1 (PHYPO_G00084310, A0A5N5LMA7), PHYPO_G00029430 (A0A5N5MWE4), PHYPO_G00242550 (A0A5N5ND21), CTU1 (PHYPO_G00234280, A0A5N5NJD0), PHYPO_G00194440 (A0A5N5PI95)

Pathway: 5-methoxycarbonylmethyl-2-thiouridine-tRNA biosynthesis (trna modification) in Pangasianodon hypophthalmus.
